# OPUNC11G07750 targets (part 3 of 7)

Organism: Oryza punctata
Source: PlantRegMap
Method: promoter scan with the factor's binding motif, no further support

Genes with the motif in their promoter, continued:
OPUNC03G02150, OPUNC03G02170, OPUNC03G02230, OPUNC03G02240, OPUNC03G02250, OPUNC03G02270, OPUNC03G02330, OPUNC03G02390, OPUNC03G02420, OPUNC03G02440, OPUNC03G02450, OPUNC03G02480, OPUNC03G02500, OPUNC03G02540, OPUNC03G02550, OPUNC03G02560, OPUNC03G02590, OPUNC03G02610, OPUNC03G02620, OPUNC03G02640, OPUNC03G02650, OPUNC03G02660, OPUNC03G02690, OPUNC03G02720, OPUNC03G02730,
OPUNC03G02800, OPUNC03G02830, OPUNC03G02850, OPUNC03G02890, OPUNC03G02900, OPUNC03G02920, OPUNC03G02990, OPUNC03G03020, OPUNC03G03030, OPUNC03G03060, OPUNC03G03070, OPUNC03G03090, OPUNC03G03110, OPUNC03G03170, OPUNC03G03200, OPUNC03G03230, OPUNC03G03250, OPUNC03G03260, OPUNC03G03270, OPUNC03G03330, OPUNC03G03350, OPUNC03G03370, OPUNC03G03430, OPUNC03G03450, OPUNC03G03460,
OPUNC03G03490, OPUNC03G03520, OPUNC03G03540, OPUNC03G03570, OPUNC03G03590, OPUNC03G03620, OPUNC03G03650, OPUNC03G03660, OPUNC03G03670, OPUNC03G03680, OPUNC03G03690, OPUNC03G03700, OPUNC03G03730, OPUNC03G03770, OPUNC03G03800, OPUNC03G03810, OPUNC03G03890, OPUNC03G03910, OPUNC03G03930, OPUNC03G03950, OPUNC03G03970, OPUNC03G03980, OPUNC03G04010, OPUNC03G04030, OPUNC03G04040,
OPUNC03G04050, OPUNC03G04090, OPUNC03G04110, OPUNC03G04120, OPUNC03G04130, OPUNC03G04140, OPUNC03G04160, OPUNC03G04190, OPUNC03G04240, OPUNC03G04250, OPUNC03G04260, OPUNC03G04340, OPUNC03G04410, OPUNC03G04420, OPUNC03G04470, OPUNC03G04480, OPUNC03G04490, OPUNC03G04500, OPUNC03G04510, OPUNC03G04550, OPUNC03G04560, OPUNC03G04610, OPUNC03G04620, OPUNC03G04640, OPUNC03G04650,
OPUNC03G04660, OPUNC03G04670, OPUNC03G04690, OPUNC03G04700, OPUNC03G04750, OPUNC03G04770, OPUNC03G04780, OPUNC03G04810, OPUNC03G04840, OPUNC03G04860, OPUNC03G04870, OPUNC03G04880, OPUNC03G04900, OPUNC03G04920, OPUNC03G04930, OPUNC03G04990, OPUNC03G05080, OPUNC03G05090, OPUNC03G05110, OPUNC03G05120, OPUNC03G05130, OPUNC03G05140, OPUNC03G05160, OPUNC03G05200, OPUNC03G05210,
OPUNC03G05230, OPUNC03G05250, OPUNC03G05270, OPUNC03G05280, OPUNC03G05310, OPUNC03G05340, OPUNC03G05350, OPUNC03G05380, OPUNC03G05390, OPUNC03G05440, OPUNC03G05510, OPUNC03G05520, OPUNC03G05530, OPUNC03G05540, OPUNC03G05560, OPUNC03G05580, OPUNC03G05610, OPUNC03G05630, OPUNC03G05640, OPUNC03G05650, OPUNC03G05660, OPUNC03G05670, OPUNC03G05680, OPUNC03G05720, OPUNC03G05730,
OPUNC03G05740, OPUNC03G05750, OPUNC03G05800, OPUNC03G05850, OPUNC03G05870, OPUNC03G05900, OPUNC03G05910, OPUNC03G05920, OPUNC03G05970, OPUNC03G05990, OPUNC03G06010, OPUNC03G06040, OPUNC03G06050, OPUNC03G06060, OPUNC03G06100, OPUNC03G06120, OPUNC03G06130, OPUNC03G06140, OPUNC03G06150, OPUNC03G06180, OPUNC03G06290, OPUNC03G06300, OPUNC03G06320, OPUNC03G06350, OPUNC03G06360,
OPUNC03G06380, OPUNC03G06460, OPUNC03G06480, OPUNC03G06490, OPUNC03G06510, OPUNC03G06530, OPUNC03G06550, OPUNC03G06560, OPUNC03G06570, OPUNC03G06580, OPUNC03G06590, OPUNC03G06610, OPUNC03G06620, OPUNC03G06670, OPUNC03G06680, OPUNC03G06740, OPUNC03G06760, OPUNC03G06770, OPUNC03G06780, OPUNC03G06800, OPUNC03G06860, OPUNC03G06870, OPUNC03G06880, OPUNC03G06890, OPUNC03G06910,
OPUNC03G06920, OPUNC03G06950, OPUNC03G06970, OPUNC03G06980, OPUNC03G06990, OPUNC03G07000, OPUNC03G07010, OPUNC03G07030, OPUNC03G07040, OPUNC03G07060, OPUNC03G07090, OPUNC03G07110, OPUNC03G07120, OPUNC03G07150, OPUNC03G07160, OPUNC03G07170, OPUNC03G07180, OPUNC03G07250, OPUNC03G07260, OPUNC03G07270, OPUNC03G07300, OPUNC03G07310, OPUNC03G07320, OPUNC03G07330, OPUNC03G07360,
OPUNC03G07390, OPUNC03G07410, OPUNC03G07430, OPUNC03G07460, OPUNC03G07470, OPUNC03G07500, OPUNC03G07530, OPUNC03G07550, OPUNC03G07560, OPUNC03G07570, OPUNC03G07600, OPUNC03G07610, OPUNC03G07630, OPUNC03G07640, OPUNC03G07660, OPUNC03G07670, OPUNC03G07690, OPUNC03G07710, OPUNC03G07730, OPUNC03G07810, OPUNC03G07830, OPUNC03G07870, OPUNC03G07910, OPUNC03G07980, OPUNC03G07990,
OPUNC03G08000, OPUNC03G08050, OPUNC03G08100, OPUNC03G08120, OPUNC03G08130, OPUNC03G08140, OPUNC03G08150, OPUNC03G08160, OPUNC03G08170, OPUNC03G08230, OPUNC03G08280, OPUNC03G08300, OPUNC03G08310, OPUNC03G08330, OPUNC03G08340, OPUNC03G08370, OPUNC03G08380, OPUNC03G08390, OPUNC03G08400, OPUNC03G08440, OPUNC03G08450, OPUNC03G08490, OPUNC03G08520, OPUNC03G08570, OPUNC03G08610,
OPUNC03G08620, OPUNC03G08650, OPUNC03G08670, OPUNC03G08690, OPUNC03G08790, OPUNC03G08800, OPUNC03G08810, OPUNC03G08900, OPUNC03G08910, OPUNC03G08960, OPUNC03G08980, OPUNC03G09000, OPUNC03G09010, OPUNC03G09060, OPUNC03G09080, OPUNC03G09090, OPUNC03G09140, OPUNC03G09160, OPUNC03G09170, OPUNC03G09210, OPUNC03G09280, OPUNC03G09320, OPUNC03G09340, OPUNC03G09390, OPUNC03G09410,
OPUNC03G09440, OPUNC03G09450, OPUNC03G09480, OPUNC03G09490, OPUNC03G09520, OPUNC03G09530, OPUNC03G09600, OPUNC03G09610, OPUNC03G09620, OPUNC03G09630, OPUNC03G09640, OPUNC03G09730, OPUNC03G09770, OPUNC03G09780, OPUNC03G09800, OPUNC03G09810, OPUNC03G09840, OPUNC03G09880, OPUNC03G09890, OPUNC03G09910, OPUNC03G09930, OPUNC03G09960, OPUNC03G10010, OPUNC03G10040, OPUNC03G10060,
OPUNC03G10070, OPUNC03G10080, OPUNC03G10090, OPUNC03G10140, OPUNC03G10270, OPUNC03G10280, OPUNC03G10310, OPUNC03G10330, OPUNC03G10380, OPUNC03G10390, OPUNC03G10420, OPUNC03G10470, OPUNC03G10490, OPUNC03G10510, OPUNC03G10520, OPUNC03G10550, OPUNC03G10560, OPUNC03G10570, OPUNC03G10600, OPUNC03G10620, OPUNC03G10690, OPUNC03G10700, OPUNC03G10740, OPUNC03G10780, OPUNC03G10790,
OPUNC03G10820, OPUNC03G10830, OPUNC03G10850, OPUNC03G10860, OPUNC03G10930, OPUNC03G10940, OPUNC03G10970, OPUNC03G10980, OPUNC03G10990, OPUNC03G11000, OPUNC03G11030, OPUNC03G11040, OPUNC03G11060, OPUNC03G11090, OPUNC03G11100, OPUNC03G11110, OPUNC03G11120, OPUNC03G11130, OPUNC03G11160, OPUNC03G11180, OPUNC03G11220, OPUNC03G11240, OPUNC03G11270, OPUNC03G11300, OPUNC03G11330,
OPUNC03G11370, OPUNC03G11390, OPUNC03G11400, OPUNC03G11490, OPUNC03G11540, OPUNC03G11560, OPUNC03G11580, OPUNC03G11610, OPUNC03G11620, OPUNC03G11630, OPUNC03G11640, OPUNC03G11650, OPUNC03G11680, OPUNC03G11700, OPUNC03G11710, OPUNC03G11740, OPUNC03G11760, OPUNC03G11820, OPUNC03G11880, OPUNC03G11890, OPUNC03G11900, OPUNC03G11920, OPUNC03G11950, OPUNC03G11960, OPUNC03G11990,
OPUNC03G12000, OPUNC03G12010, OPUNC03G12020, OPUNC03G12080, OPUNC03G12100, OPUNC03G12120, OPUNC03G12130, OPUNC03G12140, OPUNC03G12150, OPUNC03G12200, OPUNC03G12210, OPUNC03G12220, OPUNC03G12230, OPUNC03G12240, OPUNC03G12250, OPUNC03G12300, OPUNC03G12340, OPUNC03G12360, OPUNC03G12370, OPUNC03G12390, OPUNC03G12410, OPUNC03G12450, OPUNC03G12480, OPUNC03G12510, OPUNC03G12520,
OPUNC03G12550, OPUNC03G12570, OPUNC03G12600, OPUNC03G12620, OPUNC03G12630, OPUNC03G12640, OPUNC03G12660, OPUNC03G12670, OPUNC03G12680, OPUNC03G12710, OPUNC03G12740, OPUNC03G12750, OPUNC03G12820, OPUNC03G12830, OPUNC03G12870, OPUNC03G12890, OPUNC03G12900, OPUNC03G12940, OPUNC03G12960, OPUNC03G12980, OPUNC03G12990, OPUNC03G13070, OPUNC03G13090, OPUNC03G13100, OPUNC03G13130,
OPUNC03G13160, OPUNC03G13170, OPUNC03G13180, OPUNC03G13200, OPUNC03G13210, OPUNC03G13220, OPUNC03G13240, OPUNC03G13250, OPUNC03G13260, OPUNC03G13280, OPUNC03G13290, OPUNC03G13300, OPUNC03G13310, OPUNC03G13340, OPUNC03G13350, OPUNC03G13360, OPUNC03G13370, OPUNC03G13380, OPUNC03G13400, OPUNC03G13410, OPUNC03G13420, OPUNC03G13460, OPUNC03G13480, OPUNC03G13500, OPUNC03G13520,
OPUNC03G13530, OPUNC03G13560, OPUNC03G13630, OPUNC03G13650, OPUNC03G13660, OPUNC03G13670, OPUNC03G13690, OPUNC03G13700, OPUNC03G13720, OPUNC03G13780, OPUNC03G13790, OPUNC03G13800, OPUNC03G13810, OPUNC03G13820, OPUNC03G13830, OPUNC03G13840, OPUNC03G13860, OPUNC03G13890, OPUNC03G13900, OPUNC03G13910, OPUNC03G13940, OPUNC03G13950, OPUNC03G13980, OPUNC03G13990, OPUNC03G14000,
OPUNC03G14050, OPUNC03G14080, OPUNC03G14090, OPUNC03G14110, OPUNC03G14120, OPUNC03G14180, OPUNC03G14190, OPUNC03G14200, OPUNC03G14210, OPUNC03G14230, OPUNC03G14260, OPUNC03G14270, OPUNC03G14320, OPUNC03G14330, OPUNC03G14380, OPUNC03G14410, OPUNC03G14430, OPUNC03G14440, OPUNC03G14490, OPUNC03G14500, OPUNC03G14530, OPUNC03G14560, OPUNC03G14580, OPUNC03G14600, OPUNC03G14630,
OPUNC03G14700, OPUNC03G14720, OPUNC03G14780, OPUNC03G14790, OPUNC03G14810, OPUNC03G14850, OPUNC03G14900, OPUNC03G14920, OPUNC03G14930, OPUNC03G14980, OPUNC03G14990, OPUNC03G15000, OPUNC03G15040, OPUNC03G15050, OPUNC03G15060, OPUNC03G15090, OPUNC03G15130, OPUNC03G15180, OPUNC03G15200, OPUNC03G15240, OPUNC03G15250, OPUNC03G15260, OPUNC03G15320, OPUNC03G15360, OPUNC03G15410,
OPUNC03G15420, OPUNC03G15430, OPUNC03G15440, OPUNC03G15490, OPUNC03G15500, OPUNC03G15540, OPUNC03G15600, OPUNC03G15610, OPUNC03G15660, OPUNC03G15700, OPUNC03G15720, OPUNC03G15750, OPUNC03G15780, OPUNC03G15790, OPUNC03G15810, OPUNC03G15860, OPUNC03G15880, OPUNC03G15890, OPUNC03G15910, OPUNC03G15950, OPUNC03G15960, OPUNC03G15980, OPUNC03G15990, OPUNC03G16000, OPUNC03G16030,
OPUNC03G16050, OPUNC03G16060, OPUNC03G16090, OPUNC03G16100, OPUNC03G16130, OPUNC03G16140, OPUNC03G16150, OPUNC03G16180, OPUNC03G16210, OPUNC03G16220, OPUNC03G16260, OPUNC03G16290, OPUNC03G16300, OPUNC03G16310, OPUNC03G16320, OPUNC03G16330, OPUNC03G16340, OPUNC03G16350, OPUNC03G16360, OPUNC03G16380, OPUNC03G16390, OPUNC03G16400, OPUNC03G16420, OPUNC03G16430, OPUNC03G16440,
OPUNC03G16470, OPUNC03G16480, OPUNC03G16490, OPUNC03G16510, OPUNC03G16520, OPUNC03G16550, OPUNC03G16560, OPUNC03G16580, OPUNC03G16640, OPUNC03G16660, OPUNC03G16670, OPUNC03G16690, OPUNC03G16700, OPUNC03G16720, OPUNC03G16740, OPUNC03G16760, OPUNC03G16780, OPUNC03G16790, OPUNC03G16800, OPUNC03G16860, OPUNC03G16870, OPUNC03G16900, OPUNC03G16950, OPUNC03G17010, OPUNC03G17020,
OPUNC03G17030, OPUNC03G17070, OPUNC03G17080, OPUNC03G17090, OPUNC03G17100, OPUNC03G17110, OPUNC03G17170, OPUNC03G17180, OPUNC03G17220, OPUNC03G17240, OPUNC03G17270, OPUNC03G17280, OPUNC03G17290, OPUNC03G17300, OPUNC03G17350, OPUNC03G17380, OPUNC03G17440, OPUNC03G17450, OPUNC03G17460, OPUNC03G17470, OPUNC03G17480, OPUNC03G17560, OPUNC03G17570, OPUNC03G17610, OPUNC03G17630,
OPUNC03G17640, OPUNC03G17660, OPUNC03G17670, OPUNC03G17700, OPUNC03G17790, OPUNC03G17840, OPUNC03G17860, OPUNC03G17870, OPUNC03G17890, OPUNC03G17900, OPUNC03G17940, OPUNC03G17970, OPUNC03G18010, OPUNC03G18030, OPUNC03G18050, OPUNC03G18070, OPUNC03G18090, OPUNC03G18110, OPUNC03G18120, OPUNC03G18150, OPUNC03G18200, OPUNC03G18210, OPUNC03G18220, OPUNC03G18240, OPUNC03G18270,
OPUNC03G18280, OPUNC03G18290, OPUNC03G18300, OPUNC03G18310, OPUNC03G18350, OPUNC03G18370, OPUNC03G18380, OPUNC03G18400, OPUNC03G18410, OPUNC03G18430, OPUNC03G18450, OPUNC03G18470, OPUNC03G18480, OPUNC03G18490, OPUNC03G18520, OPUNC03G18580, OPUNC03G18590, OPUNC03G18610, OPUNC03G18640, OPUNC03G18680, OPUNC03G18690, OPUNC03G18710, OPUNC03G18720, OPUNC03G18750, OPUNC03G18760,
OPUNC03G18790, OPUNC03G18820, OPUNC03G18830, OPUNC03G18840, OPUNC03G18850, OPUNC03G18890, OPUNC03G18900, OPUNC03G18940, OPUNC03G18960, OPUNC03G18970, OPUNC03G19030, OPUNC03G19080, OPUNC03G19090, OPUNC03G19100, OPUNC03G19110, OPUNC03G19120, OPUNC03G19130, OPUNC03G19160, OPUNC03G19180, OPUNC03G19200, OPUNC03G19210, OPUNC03G19240, OPUNC03G19270, OPUNC03G19280, OPUNC03G19290,
OPUNC03G19300, OPUNC03G19330, OPUNC03G19370, OPUNC03G19400, OPUNC03G19450, OPUNC03G19500, OPUNC03G19520, OPUNC03G19550, OPUNC03G19600, OPUNC03G19630, OPUNC03G19650, OPUNC03G19740, OPUNC03G19820, OPUNC03G19830, OPUNC03G19840, OPUNC03G19860, OPUNC03G19880, OPUNC03G19920, OPUNC03G19950, OPUNC03G19960, OPUNC03G19980, OPUNC03G20030, OPUNC03G20040, OPUNC03G20050, OPUNC03G20110,
OPUNC03G20130, OPUNC03G20150, OPUNC03G20170, OPUNC03G20240, OPUNC03G20270, OPUNC03G20280, OPUNC03G20330, OPUNC03G20370, OPUNC03G20380, OPUNC03G20400, OPUNC03G20410, OPUNC03G20420, OPUNC03G20430, OPUNC03G20440, OPUNC03G20450, OPUNC03G20460, OPUNC03G20470, OPUNC03G20480, OPUNC03G20490, OPUNC03G20500, OPUNC03G20520, OPUNC03G20530, OPUNC03G20550, OPUNC03G20640, OPUNC03G20660,
OPUNC03G20680, OPUNC03G20690, OPUNC03G20710, OPUNC03G20730, OPUNC03G20750, OPUNC03G20770, OPUNC03G20830, OPUNC03G20920, OPUNC03G20940, OPUNC03G21000, OPUNC03G21040, OPUNC03G21050, OPUNC03G21080, OPUNC03G21110, OPUNC03G21240, OPUNC03G21260, OPUNC03G21270, OPUNC03G21280, OPUNC03G21290, OPUNC03G21360, OPUNC03G21460, OPUNC03G21490, OPUNC03G21500, OPUNC03G21570, OPUNC03G21600,
OPUNC03G21630, OPUNC03G21650, OPUNC03G21660, OPUNC03G21720, OPUNC03G21730, OPUNC03G21760, OPUNC03G21810, OPUNC03G21860, OPUNC03G21880, OPUNC03G21910, OPUNC03G21920, OPUNC03G21930, OPUNC03G22010, OPUNC03G22050, OPUNC03G22140, OPUNC03G22160, OPUNC03G22180, OPUNC03G22210, OPUNC03G22240, OPUNC03G22260, OPUNC03G22330, OPUNC03G22390, OPUNC03G22400, OPUNC03G22450, OPUNC03G22460,
OPUNC03G22490, OPUNC03G22590, OPUNC03G22610, OPUNC03G22620, OPUNC03G22630, OPUNC03G22650, OPUNC03G22660, OPUNC03G22670, OPUNC03G22680, OPUNC03G22700, OPUNC03G22710, OPUNC03G22720, OPUNC03G22730, OPUNC03G22750, OPUNC03G22760, OPUNC03G22770, OPUNC03G22780, OPUNC03G22890, OPUNC03G22960, OPUNC03G22980, OPUNC03G23030, OPUNC03G23040, OPUNC03G23080, OPUNC03G23090, OPUNC03G23100,
OPUNC03G23110, OPUNC03G23120, OPUNC03G23190, OPUNC03G23220, OPUNC03G23230, OPUNC03G23260, OPUNC03G23270, OPUNC03G23280, OPUNC03G23290, OPUNC03G23300, OPUNC03G23350, OPUNC03G23360, OPUNC03G23430, OPUNC03G23470, OPUNC03G23490, OPUNC03G23500, OPUNC03G23540, OPUNC03G23560, OPUNC03G23580, OPUNC03G23610, OPUNC03G23670, OPUNC03G23690, OPUNC03G23700, OPUNC03G23710, OPUNC03G23750,
OPUNC03G23790, OPUNC03G23810, OPUNC03G23850, OPUNC03G23860, OPUNC03G23880, OPUNC03G23910, OPUNC03G23930, OPUNC03G23980, OPUNC03G24000, OPUNC03G24040, OPUNC03G24110, OPUNC03G24120, OPUNC03G24130, OPUNC03G24140, OPUNC03G24160, OPUNC03G24200, OPUNC03G24220, OPUNC03G24240, OPUNC03G24280, OPUNC03G24290, OPUNC03G24300, OPUNC03G24330, OPUNC03G24400, OPUNC03G24430, OPUNC03G24450,
OPUNC03G24470, OPUNC03G24480, OPUNC03G24520, OPUNC03G24530, OPUNC03G24550, OPUNC03G24560, OPUNC03G24570, OPUNC03G24580, OPUNC03G24590, OPUNC03G24600, OPUNC03G24610, OPUNC03G24630, OPUNC03G24680, OPUNC03G24700, OPUNC03G24760, OPUNC03G24770, OPUNC03G24800, OPUNC03G24810, OPUNC03G24820, OPUNC03G24830, OPUNC03G24840, OPUNC03G24850, OPUNC03G24860, OPUNC03G24930, OPUNC03G24940,
OPUNC03G24960, OPUNC03G24970, OPUNC03G24980, OPUNC03G24990, OPUNC03G25030, OPUNC03G25060, OPUNC03G25080, OPUNC03G25090, OPUNC03G25130, OPUNC03G25140, OPUNC03G25160, OPUNC03G25170, OPUNC03G25180, OPUNC03G25200, OPUNC03G25210, OPUNC03G25240, OPUNC03G25250, OPUNC03G25270, OPUNC03G25280, OPUNC03G25310, OPUNC03G25320, OPUNC03G25340, OPUNC03G25350, OPUNC03G25390, OPUNC03G25400,
OPUNC03G25410, OPUNC03G25480, OPUNC03G25500, OPUNC03G25520, OPUNC03G25530, OPUNC03G25600, OPUNC03G25610, OPUNC03G25630, OPUNC03G25670, OPUNC03G25680, OPUNC03G25690, OPUNC03G25700, OPUNC03G25730, OPUNC03G25760, OPUNC03G25820, OPUNC03G25830, OPUNC03G25850, OPUNC03G25860, OPUNC03G25870, OPUNC03G25880, OPUNC03G25920, OPUNC03G25930, OPUNC03G25940, OPUNC03G25950, OPUNC03G25960,
OPUNC03G25970, OPUNC03G26000, OPUNC03G26010, OPUNC03G26040, OPUNC03G26090, OPUNC03G26100, OPUNC03G26110, OPUNC03G26140, OPUNC03G26160, OPUNC03G26170, OPUNC03G26180, OPUNC03G26200, OPUNC03G26220, OPUNC03G26240, OPUNC03G26270, OPUNC03G26300, OPUNC03G26330, OPUNC03G26340, OPUNC03G26350, OPUNC03G26360, OPUNC03G26370, OPUNC03G26390, OPUNC03G26400, OPUNC03G26420, OPUNC03G26470,
OPUNC03G26480, OPUNC03G26490, OPUNC03G26510, OPUNC03G26520, OPUNC03G26530, OPUNC03G26540, OPUNC03G26590, OPUNC03G26600, OPUNC03G26610, OPUNC03G26620, OPUNC03G26630, OPUNC03G26640, OPUNC03G26700, OPUNC03G26710, OPUNC03G26800, OPUNC03G26810, OPUNC03G26820, OPUNC03G26960, OPUNC03G26990, OPUNC03G27010, OPUNC03G27030, OPUNC03G27040, OPUNC03G27050, OPUNC03G27060, OPUNC03G27070,
OPUNC03G27080, OPUNC03G27090, OPUNC03G27100, OPUNC03G27110, OPUNC03G27140, OPUNC03G27170, OPUNC03G27180, OPUNC03G27190, OPUNC03G27230, OPUNC03G27290, OPUNC03G27350, OPUNC03G27380, OPUNC03G27390, OPUNC03G27400, OPUNC03G27410, OPUNC03G27420, OPUNC03G27470, OPUNC03G27480, OPUNC03G27490, OPUNC03G27510, OPUNC03G27520, OPUNC03G27530, OPUNC03G27540, OPUNC03G27560, OPUNC03G27570,
OPUNC03G27600, OPUNC03G27620, OPUNC03G27630, OPUNC03G27640, OPUNC03G27650, OPUNC03G27680, OPUNC03G27690, OPUNC03G27700, OPUNC03G27710, OPUNC03G27720, OPUNC03G27730, OPUNC03G27800, OPUNC03G27810, OPUNC03G27820, OPUNC03G27830, OPUNC03G27840, OPUNC03G27860, OPUNC03G27890, OPUNC03G27910, OPUNC03G27920, OPUNC03G27930, OPUNC03G27950, OPUNC03G27980, OPUNC03G28050, OPUNC03G28090,
OPUNC03G28130, OPUNC03G28170, OPUNC03G28180, OPUNC03G28190, OPUNC03G28200, OPUNC03G28240, OPUNC03G28250, OPUNC03G28290, OPUNC03G28300, OPUNC03G28330, OPUNC03G28360, OPUNC03G28370, OPUNC03G28420, OPUNC03G28430, OPUNC03G28440, OPUNC03G28450, OPUNC03G28460, OPUNC03G28480, OPUNC03G28490, OPUNC03G28500, OPUNC03G28510, OPUNC03G28530, OPUNC03G28540, OPUNC03G28550, OPUNC03G28560,
OPUNC03G28570, OPUNC03G28590, OPUNC03G28600, OPUNC03G28630, OPUNC03G28650, OPUNC03G28660, OPUNC03G28700, OPUNC03G28710, OPUNC03G28750, OPUNC03G28760, OPUNC03G28770, OPUNC03G28780, OPUNC03G28790, OPUNC03G28830, OPUNC03G28840, OPUNC03G28860, OPUNC03G28900, OPUNC03G28920, OPUNC03G28930, OPUNC03G28950, OPUNC03G28970, OPUNC03G28980, OPUNC03G28990, OPUNC03G29000, OPUNC03G29010,
OPUNC03G29080, OPUNC03G29140, OPUNC03G29150, OPUNC03G29160, OPUNC03G29170, OPUNC03G29180, OPUNC03G29210, OPUNC03G29240, OPUNC03G29260, OPUNC03G29270, OPUNC03G29280, OPUNC03G29300, OPUNC03G29350, OPUNC03G29360, OPUNC03G29380, OPUNC03G29390, OPUNC03G29400, OPUNC03G29410, OPUNC03G29420, OPUNC03G29430, OPUNC03G29440, OPUNC03G29450, OPUNC03G29460, OPUNC03G29480, OPUNC03G29490,
OPUNC03G29530, OPUNC03G29620, OPUNC03G29630, OPUNC03G29650, OPUNC03G29710, OPUNC03G29790, OPUNC03G29800, OPUNC03G29830, OPUNC03G29860, OPUNC03G29890, OPUNC03G29900, OPUNC03G29920, OPUNC03G29940, OPUNC03G29970, OPUNC03G29980, OPUNC03G30000, OPUNC03G30010, OPUNC03G30030, OPUNC03G30050, OPUNC03G30100, OPUNC03G30140, OPUNC03G30150, OPUNC03G30170, OPUNC03G30180, OPUNC03G30200,
OPUNC03G30220, OPUNC03G30240, OPUNC03G30250, OPUNC03G30280, OPUNC03G30330, OPUNC03G30390, OPUNC03G30400, OPUNC03G30410, OPUNC03G30420, OPUNC03G30430, OPUNC03G30440, OPUNC03G30450, OPUNC03G30460, OPUNC03G30480, OPUNC03G30510, OPUNC03G30520, OPUNC03G30540, OPUNC03G30550, OPUNC03G30570, OPUNC03G30590, OPUNC03G30610, OPUNC03G30620, OPUNC03G30630, OPUNC03G30640, OPUNC03G30660,
OPUNC03G30670, OPUNC03G30710, OPUNC03G30750, OPUNC03G30760, OPUNC03G30770, OPUNC03G30780, OPUNC03G30790, OPUNC03G30820, OPUNC03G30850, OPUNC03G30880, OPUNC03G30900, OPUNC03G30930, OPUNC03G30940, OPUNC03G30950, OPUNC03G30960, OPUNC03G30970, OPUNC03G30980, OPUNC03G31000, OPUNC03G31020, OPUNC03G31030, OPUNC03G31070, OPUNC03G31080, OPUNC03G31100, OPUNC03G31110, OPUNC03G31130,
OPUNC03G31150, OPUNC03G31170, OPUNC03G31180, OPUNC03G31220, OPUNC03G31250, OPUNC03G31260, OPUNC03G31270, OPUNC03G31280, OPUNC03G31290, OPUNC03G31310, OPUNC03G31350, OPUNC03G31360, OPUNC03G31370, OPUNC03G31380, OPUNC03G31390, OPUNC03G31400, OPUNC03G31410, OPUNC03G31420, OPUNC03G31440, OPUNC03G31460, OPUNC03G31470, OPUNC03G31510, OPUNC03G31590, OPUNC03G31600, OPUNC03G31610,
OPUNC03G31630, OPUNC03G31640, OPUNC03G31660, OPUNC03G31670, OPUNC03G31730, OPUNC03G31740, OPUNC03G31750, OPUNC03G31760, OPUNC03G31770, OPUNC03G31790, OPUNC03G31830, OPUNC03G31840, OPUNC03G31850, OPUNC03G31860, OPUNC03G31870, OPUNC03G31900, OPUNC03G31930, OPUNC03G31940, OPUNC03G31990, OPUNC03G32000, OPUNC03G32040, OPUNC03G32050, OPUNC03G32060, OPUNC03G32070, OPUNC03G32100,
OPUNC03G32150, OPUNC03G32160, OPUNC03G32170, OPUNC03G32220, OPUNC03G32280, OPUNC03G32290, OPUNC03G32300, OPUNC03G32310, OPUNC03G32330, OPUNC03G32350, OPUNC03G32390, OPUNC03G32400, OPUNC03G32430, OPUNC03G32460, OPUNC03G32490, OPUNC03G32500, OPUNC03G32510, OPUNC03G32520, OPUNC03G32570, OPUNC03G32650, OPUNC03G32680, OPUNC03G32690, OPUNC03G32710, OPUNC03G32730, OPUNC03G32740,
OPUNC03G32750, OPUNC03G32760, OPUNC03G32780, OPUNC03G32800, OPUNC03G32810, OPUNC03G32820, OPUNC03G32860, OPUNC03G32870, OPUNC03G32880, OPUNC03G32970, OPUNC03G32990, OPUNC03G33010, OPUNC03G33040, OPUNC03G33050, OPUNC03G33060, OPUNC03G33070, OPUNC03G33080, OPUNC03G33090, OPUNC03G33100, OPUNC03G33140, OPUNC03G33160, OPUNC03G33170, OPUNC03G33200, OPUNC03G33230, OPUNC03G33260,
OPUNC03G33280, OPUNC03G33320, OPUNC03G33350, OPUNC03G33360, OPUNC03G33390, OPUNC03G33420, OPUNC03G33430, OPUNC03G33440, OPUNC03G33450, OPUNC03G33460, OPUNC03G33480, OPUNC03G33490, OPUNC03G33510, OPUNC03G33520, OPUNC03G33540, OPUNC03G33570, OPUNC03G33580, OPUNC03G33590, OPUNC03G33600, OPUNC03G33610, OPUNC03G33640, OPUNC03G33650, OPUNC03G33680, OPUNC03G33690, OPUNC03G33700,
OPUNC03G33710, OPUNC03G33720, OPUNC03G33750, OPUNC03G33790, OPUNC03G33810, OPUNC03G33820, OPUNC03G33830, OPUNC03G33840, OPUNC03G33850, OPUNC03G33860, OPUNC03G33880, OPUNC03G33900, OPUNC03G33910, OPUNC03G33920, OPUNC03G33940, OPUNC03G33960, OPUNC03G33970, OPUNC03G33980, OPUNC03G34010, OPUNC03G34020, OPUNC03G34050, OPUNC03G34090, OPUNC03G34100, OPUNC03G34110, OPUNC03G34150,
OPUNC03G34160, OPUNC03G34170, OPUNC03G34200, OPUNC03G34210, OPUNC03G34220, OPUNC03G34230, OPUNC03G34250, OPUNC03G34270, OPUNC03G34280, OPUNC03G34320, OPUNC03G34330, OPUNC03G34360, OPUNC03G34370, OPUNC03G34380, OPUNC03G34400, OPUNC03G34410, OPUNC03G34440, OPUNC03G34450, OPUNC03G34460, OPUNC03G34470, OPUNC03G34500, OPUNC03G34530, OPUNC03G34570, OPUNC03G34580, OPUNC03G34590,
OPUNC03G34630, OPUNC03G34660, OPUNC03G34680, OPUNC03G34700, OPUNC03G34710, OPUNC03G34720, OPUNC03G34740, OPUNC03G34750, OPUNC03G34760, OPUNC03G34780, OPUNC03G34790, OPUNC03G34810, OPUNC03G34830, OPUNC03G34850, OPUNC03G34860, OPUNC03G34870, OPUNC03G34900, OPUNC03G34910, OPUNC03G34940, OPUNC03G34950, OPUNC03G34960, OPUNC03G34990, OPUNC03G35030, OPUNC03G35050, OPUNC03G35090,
OPUNC03G35100, OPUNC03G35160, OPUNC03G35200, OPUNC03G35270, OPUNC03G35340, OPUNC03G35350, OPUNC03G35360, OPUNC03G35370, OPUNC03G35380, OPUNC03G35460, OPUNC03G35470, OPUNC03G35480, OPUNC03G35500, OPUNC03G35510, OPUNC03G35520, OPUNC03G35540, OPUNC03G35550, OPUNC03G35560, OPUNC03G35590, OPUNC03G35610, OPUNC03G35620, OPUNC03G35630, OPUNC03G35640, OPUNC03G35650, OPUNC03G35680,
OPUNC03G35710, OPUNC03G35720, OPUNC03G35730, OPUNC03G35740, OPUNC03G35750, OPUNC03G35760, OPUNC03G35790, OPUNC03G35840, OPUNC03G35850, OPUNC03G35910, OPUNC03G35920, OPUNC03G35940, OPUNC03G35960, OPUNC03G35970, OPUNC03G36010, OPUNC03G36020, OPUNC03G36090, OPUNC03G36100, OPUNC03G36110, OPUNC03G36140, OPUNC03G36150, OPUNC03G36170, OPUNC03G36190, OPUNC03G36210, OPUNC03G36220,
OPUNC03G36250, OPUNC03G36270, OPUNC03G36290, OPUNC03G36300, OPUNC03G36310, OPUNC03G36330, OPUNC03G36350, OPUNC03G36390, OPUNC03G36400, OPUNC03G36420, OPUNC03G36430, OPUNC03G36440, OPUNC03G36450, OPUNC03G36460, OPUNC03G36470, OPUNC03G36490, OPUNC03G36500, OPUNC03G36550, OPUNC03G36590, OPUNC03G36600, OPUNC03G36620, OPUNC03G36630, OPUNC03G36680, OPUNC03G36700, OPUNC03G36710,
OPUNC03G36730, OPUNC03G36760, OPUNC03G36770, OPUNC03G36790, OPUNC03G36800, OPUNC03G36810, OPUNC03G36820, OPUNC03G36830, OPUNC03G36860, OPUNC03G36870, OPUNC03G36890, OPUNC03G36900, OPUNC03G36930, OPUNC03G36970, OPUNC03G37000, OPUNC03G37050, OPUNC03G37080, OPUNC03G37120, OPUNC03G37130, OPUNC03G37150, OPUNC03G37160, OPUNC03G37170, OPUNC03G37190, OPUNC03G37200, OPUNC03G37240,
OPUNC03G37260, OPUNC03G37280, OPUNC03G37310, OPUNC03G37330, OPUNC03G37340, OPUNC03G37350, OPUNC03G37360, OPUNC03G37390, OPUNC03G37400, OPUNC03G37420, OPUNC03G37430, OPUNC03G37440, OPUNC03G37450, OPUNC03G37460, OPUNC03G37510, OPUNC03G37540, OPUNC03G37550, OPUNC03G37570, OPUNC03G37620, OPUNC03G37630, OPUNC03G37760, OPUNC03G37770, OPUNC03G37830, OPUNC03G37840, OPUNC03G37850,
OPUNC03G37860, OPUNC03G37880, OPUNC03G37910, OPUNC03G37920, OPUNC03G37960, OPUNC03G37970, OPUNC03G38000, OPUNC03G38030, OPUNC03G38050, OPUNC03G38080, OPUNC03G38110, OPUNC03G38150, OPUNC03G38170, OPUNC03G38180, OPUNC03G38190, OPUNC03G38200, OPUNC03G38210, OPUNC03G38220, OPUNC03G38230, OPUNC03G38240, OPUNC03G38250, OPUNC03G38290, OPUNC03G38300, OPUNC03G38310, OPUNC03G38340,
OPUNC03G38350, OPUNC03G38370, OPUNC03G38380, OPUNC03G38390, OPUNC03G38430, OPUNC03G38440, OPUNC03G38450, OPUNC03G38460, OPUNC03G38470, OPUNC03G38530, OPUNC03G38600, OPUNC03G38620, OPUNC03G38640, OPUNC03G38680, OPUNC03G38700, OPUNC03G38710, OPUNC03G38730, OPUNC03G38750, OPUNC03G38780, OPUNC03G38790, OPUNC03G38800, OPUNC03G38810, OPUNC03G38820, OPUNC03G38830, OPUNC03G38850,
OPUNC03G38900, OPUNC03G38920, OPUNC03G38950, OPUNC03G38960, OPUNC04G00030, OPUNC04G00070, OPUNC04G00100, OPUNC04G00120, OPUNC04G00140, OPUNC04G00190, OPUNC04G00200, OPUNC04G00210, OPUNC04G00220, OPUNC04G00270, OPUNC04G00310, OPUNC04G00320, OPUNC04G00380, OPUNC04G00400, OPUNC04G00480, OPUNC04G00500, OPUNC04G00520, OPUNC04G00570, OPUNC04G00650, OPUNC04G00660, OPUNC04G00670,
OPUNC04G00700, OPUNC04G00760, OPUNC04G00790, OPUNC04G00800, OPUNC04G00820, OPUNC04G00830, OPUNC04G00840, OPUNC04G00850, OPUNC04G00860, OPUNC04G00890, OPUNC04G00900, OPUNC04G00920, OPUNC04G00930, OPUNC04G00940, OPUNC04G00950, OPUNC04G00970, OPUNC04G00980, OPUNC04G01020, OPUNC04G01030, OPUNC04G01040, OPUNC04G01080, OPUNC04G01090, OPUNC04G01120, OPUNC04G01170, OPUNC04G01270,
OPUNC04G01280, OPUNC04G01390, OPUNC04G01410, OPUNC04G01450, OPUNC04G01460, OPUNC04G01470, OPUNC04G01480, OPUNC04G01490, OPUNC04G01500, OPUNC04G01560, OPUNC04G01580, OPUNC04G01680, OPUNC04G01710, OPUNC04G01730, OPUNC04G01890, OPUNC04G01900, OPUNC04G01980, OPUNC04G02010, OPUNC04G02040, OPUNC04G02160, OPUNC04G02180, OPUNC04G02210, OPUNC04G02240, OPUNC04G02270, OPUNC04G02280,
OPUNC04G02290, OPUNC04G02310, OPUNC04G02320, OPUNC04G02400, OPUNC04G02500, OPUNC04G02510, OPUNC04G02580, OPUNC04G02590, OPUNC04G02610, OPUNC04G02620, OPUNC04G02630, OPUNC04G02670, OPUNC04G02680, OPUNC04G02720, OPUNC04G02760, OPUNC04G02990, OPUNC04G03000, OPUNC04G03010, OPUNC04G03020, OPUNC04G03030, OPUNC04G03040, OPUNC04G03060, OPUNC04G03070, OPUNC04G03090, OPUNC04G03100,
OPUNC04G03120, OPUNC04G03170, OPUNC04G03240, OPUNC04G03280, OPUNC04G03310, OPUNC04G03350, OPUNC04G03370, OPUNC04G03380, OPUNC04G03430, OPUNC04G03480, OPUNC04G03630, OPUNC04G03640, OPUNC04G03650, OPUNC04G03710, OPUNC04G03740, OPUNC04G03820, OPUNC04G03840, OPUNC04G03880, OPUNC04G03920, OPUNC04G03930, OPUNC04G03960, OPUNC04G03970, OPUNC04G03980, OPUNC04G04000, OPUNC04G04040,
OPUNC04G04150, OPUNC04G04210, OPUNC04G04220, OPUNC04G04230, OPUNC04G04250, OPUNC04G04260, OPUNC04G04300, OPUNC04G04350, OPUNC04G04380, OPUNC04G04390, OPUNC04G04400, OPUNC04G04420, OPUNC04G04430, OPUNC04G04440, OPUNC04G04460, OPUNC04G04470, OPUNC04G04480, OPUNC04G04490, OPUNC04G04520, OPUNC04G04560, OPUNC04G04590, OPUNC04G04620, OPUNC04G04630, OPUNC04G04640, OPUNC04G04650,
OPUNC04G04680, OPUNC04G04710, OPUNC04G04780, OPUNC04G04830, OPUNC04G04860, OPUNC04G04900, OPUNC04G04910, OPUNC04G04980, OPUNC04G05020, OPUNC04G05030, OPUNC04G05040, OPUNC04G05080, OPUNC04G05090, OPUNC04G05130, OPUNC04G05140, OPUNC04G05150, OPUNC04G05160, OPUNC04G05170, OPUNC04G05180, OPUNC04G05210, OPUNC04G05220, OPUNC04G05260, OPUNC04G05270, OPUNC04G05280, OPUNC04G05300,
OPUNC04G05320, OPUNC04G05400, OPUNC04G05430, OPUNC04G05470, OPUNC04G05480, OPUNC04G05490, OPUNC04G05540, OPUNC04G05580, OPUNC04G05600, OPUNC04G05620, OPUNC04G05640, OPUNC04G05660, OPUNC04G05680, OPUNC04G05690, OPUNC04G05740, OPUNC04G05750, OPUNC04G05760, OPUNC04G05780, OPUNC04G05790, OPUNC04G05800, OPUNC04G05810, OPUNC04G05860, OPUNC04G05890, OPUNC04G06020, OPUNC04G06050,
OPUNC04G06060, OPUNC04G06090, OPUNC04G06100, OPUNC04G06110, OPUNC04G06120, OPUNC04G06140, OPUNC04G06160, OPUNC04G06230, OPUNC04G06250, OPUNC04G06260, OPUNC04G06290, OPUNC04G06370, OPUNC04G06390, OPUNC04G06400, OPUNC04G06420, OPUNC04G06440, OPUNC04G06450, OPUNC04G06490, OPUNC04G06510, OPUNC04G06530, OPUNC04G06550, OPUNC04G06570, OPUNC04G06580, OPUNC04G06630, OPUNC04G06720,
OPUNC04G06790, OPUNC04G06810, OPUNC04G06820, OPUNC04G06830, OPUNC04G06840, OPUNC04G06860, OPUNC04G06880, OPUNC04G06890, OPUNC04G06900, OPUNC04G06910, OPUNC04G06940, OPUNC04G06950, OPUNC04G06960, OPUNC04G06970, OPUNC04G07010, OPUNC04G07020, OPUNC04G07070, OPUNC04G07080, OPUNC04G07090, OPUNC04G07110, OPUNC04G07120, OPUNC04G07130, OPUNC04G07140, OPUNC04G07150, OPUNC04G07160,
OPUNC04G07170, OPUNC04G07180, OPUNC04G07210, OPUNC04G07260, OPUNC04G07300, OPUNC04G07310, OPUNC04G07330, OPUNC04G07340, OPUNC04G07380, OPUNC04G07390, OPUNC04G07620, OPUNC04G07630, OPUNC04G07640, OPUNC04G07660, OPUNC04G07690, OPUNC04G07700, OPUNC04G07710, OPUNC04G07720, OPUNC04G07730, OPUNC04G07760, OPUNC04G07780, OPUNC04G07790, OPUNC04G07800, OPUNC04G07810, OPUNC04G07870,
OPUNC04G07880, OPUNC04G07900, OPUNC04G07930, OPUNC04G07940, OPUNC04G07980, OPUNC04G08000, OPUNC04G08010, OPUNC04G08020, OPUNC04G08090, OPUNC04G08100, OPUNC04G08120, OPUNC04G08130, OPUNC04G08150, OPUNC04G08160, OPUNC04G08170, OPUNC04G08180, OPUNC04G08200, OPUNC04G08210, OPUNC04G08230, OPUNC04G08240, OPUNC04G08280, OPUNC04G08310, OPUNC04G08330, OPUNC04G08340, OPUNC04G08350,
OPUNC04G08400, OPUNC04G08440, OPUNC04G08450, OPUNC04G08480, OPUNC04G08490, OPUNC04G08520, OPUNC04G08540, OPUNC04G08550, OPUNC04G08580, OPUNC04G08620, OPUNC04G08630, OPUNC04G08670, OPUNC04G08690, OPUNC04G08720, OPUNC04G08750, OPUNC04G08760, OPUNC04G08780, OPUNC04G08790, OPUNC04G08820, OPUNC04G08830, OPUNC04G08840, OPUNC04G08860, OPUNC04G08890, OPUNC04G08910, OPUNC04G08930,
OPUNC04G08940, OPUNC04G08960, OPUNC04G08970, OPUNC04G08990, OPUNC04G09010, OPUNC04G09030, OPUNC04G09040, OPUNC04G09070, OPUNC04G09100, OPUNC04G09120, OPUNC04G09140, OPUNC04G09190, OPUNC04G09260, OPUNC04G09270, OPUNC04G09300, OPUNC04G09310, OPUNC04G09350, OPUNC04G09470, OPUNC04G09500, OPUNC04G09510, OPUNC04G09520, OPUNC04G09540, OPUNC04G09550, OPUNC04G09560, OPUNC04G09570,
OPUNC04G09580, OPUNC04G09590, OPUNC04G09610, OPUNC04G09620, OPUNC04G09630, OPUNC04G09680, OPUNC04G09690, OPUNC04G09730, OPUNC04G09760, OPUNC04G09770, OPUNC04G09920, OPUNC04G09950, OPUNC04G09960, OPUNC04G09980, OPUNC04G09990, OPUNC04G10030, OPUNC04G10070, OPUNC04G10090, OPUNC04G10110, OPUNC04G10120, OPUNC04G10130, OPUNC04G10170, OPUNC04G10180, OPUNC04G10190, OPUNC04G10200,
OPUNC04G10220, OPUNC04G10230, OPUNC04G10250, OPUNC04G10270, OPUNC04G10280, OPUNC04G10350, OPUNC04G10470, OPUNC04G10490, OPUNC04G10560, OPUNC04G10570, OPUNC04G10610, OPUNC04G10700, OPUNC04G10710, OPUNC04G10730, OPUNC04G10750, OPUNC04G10760, OPUNC04G10770, OPUNC04G10810, OPUNC04G10820, OPUNC04G10850, OPUNC04G10870, OPUNC04G10880, OPUNC04G10900, OPUNC04G10910, OPUNC04G10930,
OPUNC04G10940, OPUNC04G10950, OPUNC04G10970, OPUNC04G10990, OPUNC04G11020, OPUNC04G11030, OPUNC04G11040, OPUNC04G11050, OPUNC04G11060, OPUNC04G11070, OPUNC04G11090, OPUNC04G11110, OPUNC04G11120, OPUNC04G11140, OPUNC04G11150, OPUNC04G11160, OPUNC04G11180, OPUNC04G11210, OPUNC04G11240, OPUNC04G11250, OPUNC04G11280, OPUNC04G11300, OPUNC04G11330, OPUNC04G11340, OPUNC04G11350,
OPUNC04G11360, OPUNC04G11370, OPUNC04G11380, OPUNC04G11390, OPUNC04G11400, OPUNC04G11410, OPUNC04G11430, OPUNC04G11450, OPUNC04G11470, OPUNC04G11480, OPUNC04G11490, OPUNC04G11510, OPUNC04G11590, OPUNC04G11600, OPUNC04G11610, OPUNC04G11620, OPUNC04G11630, OPUNC04G11650, OPUNC04G11660, OPUNC04G11680, OPUNC04G11700, OPUNC04G11710, OPUNC04G11720, OPUNC04G11730, OPUNC04G11780
